UDP-N-acetyl-alpha-D-glucosamine biosynthesis in Paenibacillus lutrae

Class: Nucleotide-sugar biosynthesis. Proteins placed by automatic annotation (unreviewed entries).

Sub-pathway: UDP-N-acetyl-alpha-D-glucosamine from N-acetyl-alpha-D-glucosamine 1-phosphate
Step 1 of 1: UDP-N-acetylglucosamine diphosphorylase (EC 2.7.7.23); glucosamine-1-phosphate N-acetyltransferase (EC 2.3.1.157). Genes: glmU (EDM21_22105, A0A7X3FM74)
  N-acetyl-alpha-D-glucosamine 1-phosphate + UTP + H(+) = UDP-N-acetyl-alpha-D-glucosamine + diphosphate [RHEA:13509]
  alpha-D-glucosamine 1-phosphate + acetyl-CoA = N-acetyl-alpha-D-glucosamine 1-phosphate + CoA + H(+) [RHEA:13725]
